Organism: Novosphingobium olei. Proteins placed by automatic annotation (unreviewed entries).

Member: trehalose-phosphatase (EC 3.1.3.12). Genes: otsB (HHL27_18110, A0A7Y0BS37)
  alpha,alpha-trehalose 6-phosphate + H2O = alpha,alpha-trehalose + phosphate [RHEA:23420]

Pathway: trehalose biosynthesis (glycan biosynthesis) in Novosphingobium olei.
